Methionine biosynthesis in Paucilactobacillus oligofermentans DSM 15707

Genome GCF_900015005.1 (Bacilli); 3 of 10 orthologous groups present.

- ThrA, Homoserine dehydrogenase (COG0460; EC 1.1.1.3): LACOL_RS01830 (WP_057889884.1, 427 aa)
  (1) L-homoserine + NAD(+) = L-aspartate 4-semialdehyde + NADH + H(+). (2) L-homoserine + NADP(+) = L-aspartate 4-semialdehyde + NADPH + H(+)
- MetC, Cystathionine gamma-synthase (COG0626; EC 2.5.1.48): LACOL_RS08010 (WP_057889032.1, 379 aa)
  O-succinyl-L-homoserine + L-cysteine = L,L-cystathionine + succinate + H(+)
- MetK, S-adenosylmethionine synthetase (COG0192; EC 2.5.1.6): LACOL_RS03340 (WP_057889617.1, 395 aa)
  L-methionine + ATP + H2O = S-adenosyl-L-methionine + phosphate + diphosphate
Not found in this genome: MetA (COG1897), MET2 (COG2021), MET17 (COG2873), MetE (COG0620), MetH1 (COG0646), MetH2 (COG1410), MetK2 (COG1812)
